A KEGG organism pathway
Organism: Hafnia paralvei (Prokaryotes > Bacteria > Enterobacteria > Hafnia)
Projected from a reference pathway through KEGG orthologs, so not all of it need apply to this organism.
Only part of this genome's gene assignments is listed here.

Reactions:
1D-myo-Inositol 3-phosphate => myo-Inositol. 1D-myo-Inositol 3-phosphate + H2O <=> myo-Inositol + Orthophosphate (R01187, EC 3.1.3.25). Catalysed by myo-inositol-1(or 4)-monophosphatase: AL518_00300.
Inositol 1-phosphate => myo-Inositol. Inositol 1-phosphate + H2O <=> myo-Inositol + Orthophosphate (R01185, EC 3.1.3.25). Catalysed by myo-inositol-1(or 4)-monophosphatase: AL518_00300.
Glycerone phosphate => D-Glyceraldehyde 3-phosphate. D-Glyceraldehyde 3-phosphate <=> Glycerone phosphate (R01015, EC 5.3.1.1). Catalysed by triosephosphate isomerase (TIM): AL518_04210.
myo-Inositol 4-phosphate => myo-Inositol. myo-Inositol 4-phosphate + H2O <=> myo-Inositol + Orthophosphate (R01186, EC 3.1.3.25). Catalysed by myo-inositol-1(or 4)-monophosphatase: AL518_00300.
Phytic acid => Inositol 1,2,3,5,6-pentakisphosphate. Phytic acid + H2O <=> Inositol 1,2,3,5,6-pentakisphosphate + Orthophosphate (R03372, EC 3.1.3.26). Catalysed by 4-phytase / acid phosphatase: AL518_16440.

The pathway described above: Inositol phosphate metabolism - Hafnia paralvei
KEGG pathway hpar00562
Class: Metabolism > Carbohydrate metabolism
